Lipid A biosynthesis in Turneriella parva DSM 21527

Genome GCF_000266885.1 (Spirochaetota); 9 of 9 orthologous groups present.

- LpxA, Acyl-[acyl carrier protein]--UDP-N-acetylglucosamine O-acyltransferase (COG1043; EC 2.3.1.129): TURPA_RS01055 (WP_014801428.1, 278 aa), TURPA_RS01435 (WP_014801503.1, 209 aa)
  a (3R)-hydroxyacyl-[ACP] + UDP-N-acetyl-alpha-D-glucosamine = a UDP-3-O-[(3R)-3-hydroxyacyl]-N-acetyl-alpha-D-glucosamine + holo-[ACP]
- LpxC, UDP-3-O-acyl-N-acetylglucosamine deacetylase (COG0774; EC 3.5.1.108): TURPA_RS19470 (WP_014804983.1, 284 aa)
  a UDP-3-O-[(3R)-3-hydroxyacyl]-N-acetyl-alpha-D-glucosamine + H2O = a UDP-3-O-[(3R)-3-hydroxyacyl]-alpha-D-glucosamine + acetate
- LpxD, UDP-3-O-[3-hydroxymyristoyl] glucosamine N-acyltransferase (COG1044; EC 2.3.1.191): TURPA_RS08810 (WP_014802954.1, 361 aa), TURPA_RS14270 (WP_014804010.1, 356 aa)
  a UDP-3-O-[(3R)-3-hydroxyacyl]-alpha-D-glucosamine + a (3R)-hydroxyacyl-[ACP] = a UDP-2-N,3-O-bis[(3R)-3-hydroxyacyl]-alpha-D-glucosamine + holo-[ACP] + H(+)
- LpxB, Lipid A disaccharide synthetase (COG0763; EC 2.4.1.182): TURPA_RS00895 (WP_014801396.1, 389 aa)
  a lipid X + a UDP-2-N,3-O-bis[(3R)-3-hydroxyacyl]-alpha-D-glucosamine = a lipid A disaccharide + UDP + H(+)
- LpxK, Tetraacyldisaccharide-1-P 4'-kinase (Lipid A 4'-kinase) (COG1663; EC 2.7.1.130): TURPA_RS11070 (WP_014803395.1, 348 aa)
  a lipid A disaccharide + ATP = a lipid IVA + ADP + H(+)
- KdsA, 3-deoxy-D-manno-octulosonic acid (KDO) 8-phosphate synthase (COG2877; EC 2.5.1.55): TURPA_RS19990 (WP_014805085.1, 279 aa)
  D-arabinose 5-phosphate + phosphoenolpyruvate + H2O = 3-deoxy-alpha-D-manno-2-octulosonate-8-phosphate + phosphate
- KdsB, CMP-2-keto-3-deoxyoctulosonic acid synthetase (COG1212; EC 2.7.7.38): TURPA_RS18985 (WP_014804884.1, 246 aa)
  3-deoxy-alpha-D-manno-oct-2-ulosonate + CTP = CMP-3-deoxy-beta-D-manno-octulosonate + diphosphate
- KdtA, 3-deoxy-D-manno-octulosonic-acid transferase (COG1519; EC 2.4.99.12;EC 2.4.99.13): TURPA_RS09520 (WP_014803089.1, 418 aa)
  a lipid IVA + CMP-3-deoxy-beta-D-manno-octulosonate = an alpha-Kdo-(2->6)-lipid IVA + CMP + H(+); an alpha-Kdo-(2->6)-lipid IVA + CMP-3-deoxy-beta-D-manno-octulosonate = an alpha-Kdo-(2->4)-alpha-Kdo-(2->6)-lipid IVA + CMP + H(+)
- LpxP, Palmitoleoyl-ACP: Kdo2-lipid-IV acyltransferase (COG1560; EC 2.3.1.242): TURPA_RS00715 (WP_014801362.1, 315 aa)
  (9Z)-hexadecenoyl-[ACP] + alpha-Kdo-(2->4)-alpha-Kdo-(2->6)-lipid IVA (E. coli) = (9Z)-hexadecenoyl-(Kdo)2-lipid IVA (E. coli) + holo-[ACP]
